Gluconeogenesis in Bermanella marisrubri

Class: Carbohydrate biosynthesis. Proteins placed by automatic annotation (unreviewed entries).

Member: pyruvate, water dikinase (EC 2.7.9.2). Genes: RED65_07059 (Q1MXZ8)
  pyruvate + ATP + H2O = phosphoenolpyruvate + AMP + phosphate + 2 H(+) [RHEA:11364]
Member: glucose-6-phosphate isomerase (EC 5.3.1.9). Genes: pgi (RED65_00170, Q1N5C9)
  alpha-D-glucose 6-phosphate = beta-D-fructose 6-phosphate [RHEA:11816]
Member: triose-phosphate isomerase (EC 5.3.1.1). Genes: tpiA (RED65_04760, Q1MZR8)
  D-glyceraldehyde 3-phosphate = dihydroxyacetone phosphate [RHEA:18585]
Member: phosphoenolpyruvate carboxykinase (ATP) (EC 4.1.1.49). Genes: pckA (RED65_14397, Q1MYI6)
  oxaloacetate + ATP = phosphoenolpyruvate + ADP + CO2 [RHEA:18617]
